MapMan bin: RNA processing > pre-RNA group-I/-II intron splicing > PORR-type RNA splicing factor activities > mitochondrial PORR-type RNA splicing factor activities
Species: Solanum tuberosum
Database: MapMan bin assignment (Mercator4 v7, UniTato)
Identifier: 15.2.2.2
Parent bin: RNA processing > pre-RNA group-I/-II intron splicing > PORR-type RNA splicing factor activities
Child terms with annotated genes: RNA processing > pre-RNA group-I/-II intron splicing > PORR-type RNA splicing factor activities > mitochondrial PORR-type RNA splicing factor activities > RNA splicing factor *(WTF9) (1); RNA processing > pre-RNA group-I/-II intron splicing > PORR-type RNA splicing factor activities > mitochondrial PORR-type RNA splicing factor activities > RNA splicing factor *(RPD1) (1)

RNA processing > pre-RNA group-I/-II intron splicing > PORR-type RNA splicing factor activities > mitochondrial PORR-type RNA splicing factor activities > RNA splicing factor *(WTF9) (1):
- Soltu.DM.10G028290

RNA processing > pre-RNA group-I/-II intron splicing > PORR-type RNA splicing factor activities > mitochondrial PORR-type RNA splicing factor activities > RNA splicing factor *(RPD1) (1):
- Soltu.DM.06G021840
